DNA damage response > mismatch repair (MMR) > MSH2-x mismatch repair heterodimer components
Carica papaya, MapMan bin assignment (PLAZA 5.0)

Identifier: 14.7.1
Parent bin: DNA damage response > mismatch repair (MMR)
Child terms with annotated genes: DNA damage response > mismatch repair (MMR) > MSH2-x mismatch repair heterodimer components > component MSH2 (1); DNA damage response > mismatch repair (MMR) > MSH2-x mismatch repair heterodimer components > component MSH3 (1); DNA damage response > mismatch repair (MMR) > MSH2-x mismatch repair heterodimer components > component MSH6 (1); DNA damage response > mismatch repair (MMR) > MSH2-x mismatch repair heterodimer components > component MSH7 (1)

DNA damage response > mismatch repair (MMR) > MSH2-x mismatch repair heterodimer components > component MSH2 (1):
- Cpa.g.c35114

DNA damage response > mismatch repair (MMR) > MSH2-x mismatch repair heterodimer components > component MSH3 (1):
- Cpa.g.sc107.43

DNA damage response > mismatch repair (MMR) > MSH2-x mismatch repair heterodimer components > component MSH6 (1):
- Cpa.g.sc50.141

DNA damage response > mismatch repair (MMR) > MSH2-x mismatch repair heterodimer components > component MSH7 (1):
Cpa.g.sc23.115
